MapMan bin: Vesicle trafficking > exocytic trafficking > Exocyst complex > component SEC15
Species: Triticum turgidum
Database: MapMan bin assignment (PLAZA 5.0)
Identifier: 22.5.1.7
Parent bin: Vesicle trafficking > exocytic trafficking > Exocyst complex

Genes assigned to this bin (5):
TRITD2Av1G255670, TRITD2Bv1G218140, TRITD3Av1G118320, TRITD4Av1G007810, TRITD4Bv1G166530
